# Redox homeostasis > low-molecular-weight scavengers > ascorbate biosynthesis > phosphomannose isomerase (PMI)

Organism: Ostreococcus lucimarinus
Source: MapMan bin assignment (Mercator4 X4, Ensembl Plants 39)

Genes assigned to this bin (1):
- OSTLU_3605 (predicted protein)

Identifier: 10.3.1.1
Parent bin: Redox homeostasis > low-molecular-weight scavengers > ascorbate biosynthesis
